Oxidative phosphorylation in Vibrio rumoiensis 1S-45

Class: Energy metabolism. Proteins placed by automatic annotation (unreviewed entries).

Member: cytochrome-c oxidase (EC 7.1.1.9). Genes: A1QC_13330 (A0A1E5DYT5), A1QC_05970 (A0A1E5E5K7), A1QC_00485 (A0A1E5E6P7)
  4 Fe(II)-[cytochrome c] + O2 + 8 H(+)(in) = 4 Fe(III)-[cytochrome c] + 2 H2O + 4 H(+)(out) [RHEA:11436]
Other members. Genes: A1QC_13340 (A0A1E5DYR0), A1QC_00470 (A0A1E5E752)
